One subsystem of Path2Models BMID000000141879, a genome-scale metabolic model of Psychrobacter cryohalolentis (strain K5): 3 reactions and 2 genes.
The model assigns no subsystems; reactions are grouped by the KEGG pathway of their KEGG reaction, so a group may be only a fragment of its pathway. Arrows are two-way because the pipeline did not curate directions.

1. R08042, EC 1.-.-.-
   H2O + 2-hydroxylamino-4,6-dinitrotoluene + 2 NAD(+) <=> 2 H(+) + 2 NADH(2-) + 2,4,6-trinitrotoluene  (intracellular)
   Genes: PCRYO_RS01045 or PCRYO_RS06790

2. R08017, EC 1.-.-.-
   2 H(+) + 2 NADH(2-) + 2,4,6-trinitrotoluene <=> 4-hydroxylamino-2,6-dinitrotoluene + H2O + 2 NAD(+)  (intracellular)
   Genes: PCRYO_RS01045 or PCRYO_RS06790

3. R08014, EC 1.-.-.-, 1.7.1.-
   2 H(+) + 2,4,6-trinitrotoluene + 2 NADPH <=> 4-hydroxylamino-2,6-dinitrotoluene + H2O + 2 NADP(+)  (intracellular)
   Genes: PCRYO_RS01045 or PCRYO_RS06790

Subsystem: Nitrotoluene degradation